Solute transport > channels > calcium-permeable channel (OSCA)
Punica granatum, MapMan bin assignment (PLAZA 5.0)

Identifier: 24.3.7
Parent bin: Solute transport > channels

Genes assigned to this bin (11):
- PGR004G1678
- PGR004G2328
- PGR031G1827
- PGR031G1893
- PGR031G2115
- PGR042G2721
- PGR044G1375
- PGR083G0400
- PGR102G0487
- PGR119G0759
- PGR142G0117
